CTP biosynthesis via de novo pathway in Thermoanaerobacter uzonensis DSM 18761

Class: Pyrimidine metabolism. Proteins placed by automatic annotation (unreviewed entries).

Sub-pathway: UDP from UMP (UMPK route)
Step 1 of 1: UMP kinase (EC 2.7.4.22). Genes: pyrH (SAMN02745195_00751, A0A1M4UUW1)
  UMP + ATP = UDP + ADP [RHEA:24400]

Sub-pathway: CTP from UDP
Step 2 of 2: CTP synthase (glutamine hydrolyzing) (EC 6.3.4.2). Genes: pyrG (SAMN02745195_01382, A0A1M4X9A3)
  UTP + L-glutamine + ATP + H2O = CTP + L-glutamate + ADP + phosphate + 2 H(+) [RHEA:26426]
  L-glutamine + H2O = L-glutamate + NH4(+) [RHEA:15889]
  UTP + NH4(+) + ATP = CTP + ADP + phosphate + 2 H(+) [RHEA:16597]
